phaeogem Laminaria digitata MALE: complex N-linked glycan biosynthesis (vertebrates)
Organism: Laminaria digitata
6 reactions and 25 genes.

1. 2.4.1.101-RXN
   UDP-N-acetyl-α-D-glucosamine + Man5(GlcNAc)2-[protein] (isomer 5A1,2) => H+ + Man5(GlcNAc)3-[protein] + UDP  (cytosol)
   Genes: (L_digitata_M_contig12110_1_1) or (L_digitata_M_contig13541_2_1) or (L_digitata_M_contig11875_2_1 and L_digitata_M_contig13541_2_1 and L_digitata_M_contig97912_1_1) or (L_digitata_M_contig33685_1_1) or (L_digitata_M_contig97912_1_1)

2. (1->3)-(1->6)-mannosyl-oligosaccharide alpha-D-mannohydrolase
   2 H2O + Man5(GlcNAc)3-[protein] => Man3(GlcNAc)3-[protein] + 2 α-D-mannopyranose  (cytosol)
   Genes: L_digitata_M_contig35398_1_1

3. GnTIV
   UDP-N-acetyl-α-D-glucosamine + Man3(GlcNAc)4-[protein] => a {β-D-GlcNAc-(1→2)-[β-D-GlcNAc-(1→4)]-α-D-Man-(1→3)-[β-D-GlcNAc-(1→2)-α-D-Man-(1→6)]-β-D-Man-(1→4)-β-D-GlcNAc-(1→4)-β-D-GlcNAc}-N-Asn-[protein] + UDP + H+  (cytosol)
   Genes: (L_digitata_M_contig15183_1_1) or (L_digitata_M_contig6153_1_14) or (L_digitata_M_contig55241_1_1 and L_digitata_M_contig33763_1_1) or (L_digitata_M_contig72273_1_1 and L_digitata_M_contig15183_1_1)

4. GnTV
   UDP-N-acetyl-α-D-glucosamine + a {β-D-GlcNAc-(1→2)-[β-D-GlcNAc-(1→4)]-α-D-Man-(1→3)-[β-D-GlcNAc-(1→2)-α-D-Man-(1→6)]-β-D-Man-(1→4)-β-D-GlcNAc-(1→4)-β-D-GlcNAc}-N-Asn-[protein] => a {β-D-GlcNAc-(1→2)-[β-D-GlcNAc-(1→4)]-α-D-Man-(1→3)-[β-D-GlcNAc-(1→2)-[β-D-GlcNAc-(1→6)]-α-D-Man-(1→6)]-β-D-Man-(1→4)-β-D-GlcNAc-(1→4)-β-D-GlcNAc}-N-Asn-[protein] + H+ + UDP  (cytosol)
   Genes: (L_digitata_M_contig861_4_2) or (L_digitata_M_contig53475_1_1)

5. RXN-19001
   4 UDP-α-D-galactose + a {β-D-GlcNAc-(1→2)-[β-D-GlcNAc-(1→4)]-α-D-Man-(1→3)-[β-D-GlcNAc-(1→2)-[β-D-GlcNAc-(1→6)]-α-D-Man-(1→6)]-β-D-Man-(1→4)-β-D-GlcNAc-(1→4)-β-D-GlcNAc}-N-Asn-[protein] => a {β-D-Gal-(1→4)-β-D-GlcNAc-(1→2)-[β-D-Gal-(1→4)-β-D-GlcNAc-(1→4)]-α-D-Man-(1→3)-[β-D-Gal-(1→4)-β-D-GlcNAc-(1→2)-[β-D-Gal-(1→4)-β-D-GlcNAc-(1→6)]-α-D-Man-(1→6)]-β-D-Man-(1→4)-β-D-GlcNAc-(1→4)-β-D-GlcNAc}-N-Asn-[protein] + 4 UDP + 4 H+  (cytosol)
   Genes: (L_digitata_M_contig61281_1_1 and L_digitata_M_contig66494_1_1) or (L_digitata_M_contig47349_1_1) or (L_digitata_M_contig17859_2_1 and L_digitata_M_contig17859_3_1)

6. FucT
   GDP-β-L-fucose + Man3(GlcNAc)4-[protein] => an N4-{β-D-GlcNAc-(1→2)-α-D-Man-(1→3)-[β-D-GlcNAc-(1→2)-α-D-Man-(1→6)]-β-D-Man-(1→4)-β-D-GlcNAc-(1→4)-[α-L-Fuc-(1→6)]-β-D-GlcNAc}-N-Asn-[protein] + GDP + H+  (cytosol)
   Genes: (L_digitata_M_contig17779_1_1) or (L_digitata_M_contig2348_2_1 and L_digitata_M_contig20046_1_1 and L_digitata_M_contig121371_1_1 and L_digitata_M_contig121370_1_1) or (L_digitata_M_contig11143_1_1 and L_digitata_M_contig17779_1_1 and L_digitata_M_contig2348_2_1 and L_digitata_M_contig20046_1_1 and L_digitata_M_contig121371_1_1 and L_digitata_M_contig121370_1_1) or (L_digitata_M_contig11143_1_1) or (L_digitata_M_contig20046_1_1) or (L_digitata_M_contig5362_2_1) or (L_digitata_M_contig121371_1_1 and L_digitata_M_contig121370_1_1)

Genes: L_digitata_M_contig12110_1_1, L_digitata_M_contig13541_2_1, L_digitata_M_contig11875_2_1, L_digitata_M_contig97912_1_1, L_digitata_M_contig33685_1_1, L_digitata_M_contig15183_1_1, L_digitata_M_contig6153_1_14, L_digitata_M_contig55241_1_1, L_digitata_M_contig33763_1_1, L_digitata_M_contig72273_1_1, L_digitata_M_contig861_4_2, L_digitata_M_contig53475_1_1, L_digitata_M_contig17779_1_1, L_digitata_M_contig2348_2_1, L_digitata_M_contig20046_1_1, L_digitata_M_contig121371_1_1, L_digitata_M_contig121370_1_1, L_digitata_M_contig11143_1_1, L_digitata_M_contig5362_2_1, L_digitata_M_contig35398_1_1, L_digitata_M_contig61281_1_1, L_digitata_M_contig66494_1_1, L_digitata_M_contig47349_1_1, L_digitata_M_contig17859_2_1, L_digitata_M_contig17859_3_1